# alpha-Linolenic acid metabolism - Chitinibacter bivalviorum
KEGG pathway chiz00592
Organism: Chitinibacter bivalviorum (Prokaryotes > Bacteria > Betaproteobacteria > Chitinibacter)
Derived from the reference map by orthology, which does not show that the pathway is active here.
Class: Metabolism > Lipid metabolism

[Reactions]
* 3-Oxo-OPC8-CoA => OPC6-CoA. OPC6-CoA + Acetyl-CoA <=> CoA + 3-Oxo-OPC8-CoA (R07891, EC 2.3.1.16). Catalysed by acetyl-CoA acyltransferase: HQ393_06115.
* 3-Oxo-OPC6-CoA => OPC4-CoA. OPC4-CoA + Acetyl-CoA <=> CoA + 3-Oxo-OPC6-CoA (R07895, EC 2.3.1.16). Catalysed by acetyl-CoA acyltransferase: HQ393_06115.
* 3-Oxo-OPC4-CoA => (+)-7-Isojasmonic acid CoA. (+)-7-Isojasmonic acid CoA + Acetyl-CoA <=> CoA + 3-Oxo-OPC4-CoA (R07899, EC 2.3.1.16). Catalysed by acetyl-CoA acyltransferase: HQ393_06115.
